Lipoprotein biosynthesis (diacylglyceryl transfer) in Alkalispirochaeta americana

Class: Protein modification. Proteins placed by automatic annotation (unreviewed entries).

Member: phosphatidylglycerol--prolipoprotein diacylglyceryl transferase (EC 2.5.1.145). Genes: lgt (SAMN05920897_10776, A0A1N6RZG1)
  L-cysteinyl-[prolipoprotein] + a 1,2-diacyl-sn-glycero-3-phospho-(1'-sn-glycerol) = an S-1,2-diacyl-sn-glyceryl-L-cysteinyl-[prolipoprotein] + sn-glycerol 1-phosphate + H(+) [RHEA:56712]
